Pathway: Sulfur relay system - Capnocytophaga canimorsus
KEGG pathway ccm04122
Organism: Capnocytophaga canimorsus (Prokaryotes > Bacteria > Bacteroidota > Capnocytophaga)
Projected from a reference pathway through KEGG orthologs, so not all of it need apply to this organism.
Class: Genetic Information Processing > Folding, sorting and degradation

Genes
* Ccan_13960: Cysteine desulfurase [K04487; EC 2.8.1.7]
* Ccan_10950: tRNA-specific 2-thiouridylase mnmA [K00566; EC 2.8.1.13]
